FLT4
Organism: Equus caballus

Ligands in cell-cell communication lists:
- VEGFC: listed by ConnectomeDB2025; inferred from the human pair; PMID 12881528, 16530705, 27159393, 8617204, 8700872
- VEGFD: listed by ConnectomeDB2025; inferred from the human pair; PMID 21148085, 9435229